Organism: Phaseolus vulgaris
Source: CommonbeanCyc enzyme list, placed on PMN pathways by enzyme name (computationally predicted pathway/genome database)

Reaction steps:
1. 2 ATP + L-glutamine + hydrogen carbonate + H2O => L-glutamate + carbamoyl phosphate + 2 ADP + phosphate + 2 H+ (EC 6.3.5.5)
   enzyme: carbamoyl phosphate synthetase, encoded by Phvul.005G137400, Phvul.009G147600
2. L-aspartate + carbamoyl phosphate => H+ + N-carbamoyl-L-aspartate + phosphate (EC 2.1.3.2)
   enzyme: aspartate carbamoyltransferase, encoded by Phvul.008G270600
3. H+ + N-carbamoyl-L-aspartate => (S)-dihydroorotate + H2O (EC 3.5.2.3)
   enzyme: dihydroorotase, encoded by Phvul.011G119600, Phvul.010G107600
4. an electron-transfer quinone + (S)-dihydroorotate [in] => an electron-transfer quinol + orotate [in] (EC 1.3.5.2; location: inner membrane (sensu Gram-negative Bacteria))
   enzyme: dihydroorotate dehydrogenase, encoded by Phvul.007G014700
5. 5-phospho-α-D-ribose 1-diphosphate + orotate => orotidine 5'-phosphate + diphosphate (EC 2.4.2.10)
   enzyme: orotate phosphoribosyltransferase, encoded by Phvul.011G207800, Phvul.005G029300
6. orotidine 5'-phosphate + H+ => UMP + CO2 (EC 4.1.1.23)
   enzyme: orotidine-5'-phosphate decarboxylase, encoded by Phvul.011G207800, Phvul.005G029300
7. ATP + UMP => ADP + UDP (EC 2.7.4.22, 2.7.4.14)
   enzyme: UMP kinase, encoded by Phvul.011G004800, Phvul.007G105700, Phvul.002G270500, Phvul.007G224400, Phvul.010G040800
8. ATP + UDP => ADP + UTP (EC 2.7.4.6)
   no enzyme is linked to this step in the database
9. ATP + UTP + L-glutamine + H2O => 2 H+ + ADP + phosphate + CTP + L-glutamate (EC 6.3.4.2)
   enzyme: CTP synthetase, encoded by Phvul.003G274700, Phvul.005G044500, Phvul.007G216100, Phvul.011G180900
10. UDP + a reduced thioredoxin => dUDP + an oxidized thioredoxin + H2O (EC 1.17.4.1)
   enzyme: ribonucleoside-diphosphate reductase, encoded by Phvul.002G267900, Phvul.001G190100, Phvul.001G093300, Phvul.009G115100
11. ATP + dUDP => ADP + dUTP (EC 2.7.4.6)
   no enzyme is linked to this step in the database
12. dUTP + H2O => H+ + dUMP + diphosphate (EC 3.6.1.23, 3.6.1.9)
   enzyme: dUTP diphosphatase, encoded by Phvul.008G243100
13. a 5,10-methylenetetrahydrofolate + dUMP => dTMP + a 7,8-dihydrofolate (EC 2.1.1.45)
   enzyme: thymidylate synthase, encoded by Phvul.009G022100, Phvul.011G043000
14. ATP + dTMP => ADP + dTDP (EC 2.7.4.12, 2.7.4.13, 2.7.4.9)
   enzyme: dTMP kinase, encoded by Phvul.005G072200
15. ATP + dTDP => ADP + dTTP (EC 2.7.4.6)
   no enzyme is linked to this step in the database
16. H2O + CTP => H+ + phosphate + CDP (EC 3.6.1.15)
   no enzyme is linked to this step in the database
17. CDP + a reduced thioredoxin => dCDP + an oxidized thioredoxin + H2O (EC 1.17.4.1)
   enzyme: ribonucleoside-diphosphate reductase, encoded by Phvul.002G267900, Phvul.001G190100, Phvul.001G093300, Phvul.009G115100
18. ATP + dCDP => ADP + dCTP (EC 2.7.4.6)
   no enzyme is linked to this step in the database

Genes (25): Phvul.005G137400, Phvul.009G147600, Phvul.008G270600, Phvul.011G119600, Phvul.010G107600, Phvul.007G014700, Phvul.011G207800, Phvul.005G029300, Phvul.011G004800, Phvul.007G105700, Phvul.002G270500, Phvul.007G224400, Phvul.010G040800, Phvul.003G274700, Phvul.005G044500, Phvul.007G216100, Phvul.011G180900, Phvul.002G267900, Phvul.001G190100, Phvul.001G093300, Phvul.009G115100, Phvul.008G243100, Phvul.009G022100, Phvul.011G043000, Phvul.005G072200

This is the pathway superpathway of pyrimidine deoxyribonucleotides de novo biosynthesis

Identifier: PWY-7211
Pathway class: Pyrimidine Deoxyribonucleotide De Novo Biosynthesis
Sub-pathways: UTP and CTP de novo biosynthesis; UMP biosynthesis I; superpathway of pyrimidine ribonucleotides de novo biosynthesis; pyrimidine deoxyribonucleotides de novo biosynthesis I
Linked pathways: L-glutamine -> L-glutamine biosynthesis I; L-aspartate -> L-aspartate biosynthesis

Summary (from the reference record of this pathway):
General Background Pyrimidine and purine nucleoside triphosphates are the activated precursors of DNA and RNA. The pyrimidine deoxyribonucleoside triphosphate dCTP and dTTP are incorporated into DNA while the ribonucleoside triphosphates CTP and UTP are incorporated into RNA. In addition, their diphosphates form activated derivatives of other molecules, such as UDP-α-D-glucose, CMP-3-deoxy-β-D-manno-octulosonate and dTDP-α-D-fucopyranose, for use in biosynthesis of polysaccharides, glycoproteins and phospholipids [PMID 9576794, 12369616, 16024685, 16669783]. In addition to de novo biosynthesis, salvage pathways reutilize exogenous free bases and nucleosides and some of the resulting pyrimidine nucleotides can enter the de novo biosynthesis pathways (see pyrimidine ribonucleosides salvage I, pyrimidine nucleobases salvage I and pyrimidine deoxyribonucleosides salvage). The de novo biosynthetic pathways consume relatively large amounts of high energy phosphate and reducing power, and thus organisms prefer to use salvage pathways when possible. However, the de novo biosynthetic pathways are necessary when exogenous precursors are limiting. In order to conserve resources, the de novo pathways are regulated both by allosteric enzymes and at the gene expression level. These essential, evolutionarily conserved biosynthetic and salvage pathways are found in both prokaryotes and eukaryotes. The pyrimidine nucleotide de novo biosynthetic pathway derives in part from the central metabolic precursors oxaloacetate and D-ribose 5-phosphate. L-aspartate, a precursor of pyrimidine ribonucleotides, is derived from oxaloacetate, which is generated in the TCA cycle. About This Pathway This superpathway illustrates the universal do novo biosynthetic route for producing pyrimidine ribonucleotides (CDP and UDP), and the most common route in which these ribonucleotides are converted to the deoxyribonucleotides, including the DNA-specific thymine deoxyribonucleoside triphosphate dTTP. This pathway is universal, and is found in archaea, bacteria, fungi, plants and animals. Deoxyribonucleotides are synthesized by reduction of ribonucleotides at the C2' position, which in this pathway is catalyzed by the rate-limiting enzyme EC 1.17.4.1, ribonucleoside-diphosphate reductase. Since this enzyme, which plays a central role in DNA replication and repair, can only perform the reduction of nucleoside-diphosphates, the conversion of the product of de novo biosynthesis, UMP, to a deoxyuridine form requires phosphorylation to UDP followed by reduction to dUDP. Likewise, reduction of the first cytidine-nucleotide that is formed de novo, CTP, to a deoxycytidine form requires dephosphorylation to CDP followed by reduction to dCDP. Formation of the DNA-specific end product dTTP requires reductive methylation of dUMP to dTMP by 5,10-methylenetetrahydropteroyl mono-L-glutamate catalyzed by thymidylate synthase (EC 2.1.1.45). The enzyme only accepts the mono-phosphorylated form dUMP. Thus, the first deoxyuridine nucleotide that is formed, dUDP, needs to be converted to the monophosphate form. This is done in two steps - phosphorylation to dUTP, followed by the removal of a diphosphate group, resulting in dUMP. Once dTMP is formed, two phosphorylations follow to form dTTP. The first step is catalyzed by the highly specific thymidylate kinase, while the second step is catalyzed by the broad substrate range enzyme nucleoside diphosphate kinase. In organisms that contain the enzyme dCTP deaminase (EC 3.5.4.13"), a second route forms dUMP from dCDP. dCDP is phosphorylated to dCTP, followed by deamination to dUTP and hydrolysis to dUMP (see pyrimidine deoxyribonucleotides de novo biosynthesis II).
